Ether lipid metabolism - Edwardsiella tarda
KEGG pathway etd00565
Organism: Edwardsiella tarda (Prokaryotes > Bacteria > Enterobacteria > Edwardsiella)
The steps and any description are KEGG's general ones. This genome's genes are matched to them by orthology.
Class: Metabolism > Lipid metabolism

[Reactions]
  O-1-Alk-1-enyl-2-acyl-sn-glycero-3-phosphoethanolamine => 1-(1-Alkenyl)-sn-glycero-3-phosphoethanolamine. O-1-Alk-1-enyl-2-acyl-sn-glycero-3-phosphoethanolamine + H2O <=> 1-(1-Alkenyl)-sn-glycero-3-phosphoethanolamine + Carboxylate (R07379, EC 3.1.1.4). Catalysed by phospholipase A1/A2: Phospholipase A1 precursor (ETAF_0102).
  1-Radyl-2-acyl-sn-glycero-3-phosphocholine => 1-Organyl-2-lyso-sn-glycero-3-phosphocholine. 1-Radyl-2-acyl-sn-glycero-3-phosphocholine + H2O <=> 1-Organyl-2-lyso-sn-glycero-3-phosphocholine + Carboxylate (R07387, EC 3.1.1.4). Catalysed by phospholipase A1/A2: Phospholipase A1 precursor.
